Organism: Hornefia butyriciproducens. Proteins placed by automatic annotation (unreviewed entries).

Member: choline trimethylamine-lyase (EC 4.3.99.4). Genes: cutC (FYJ64_04155, A0A6L5Y485)
  choline = trimethylamine + acetaldehyde [RHEA:35095]
Member. Genes: cutD (FYJ64_04160, A0A6L5Y6M7)
  glycyl-[protein] + reduced [flavodoxin] + S-adenosyl-L-methionine = glycin-2-yl radical-[protein] + semiquinone [flavodoxin] + 5'-deoxyadenosine + L-methionine + H(+) [RHEA:61976]

Pathway: choline degradation (amine and polyamine metabolism) in Hornefia butyriciproducens.
